Valine, leucine, and isoleucine metabolism in Clostridium cylindrosporum DSM 605
Subsystem of EMBL GEMs Clostridium cylindrosporum DSM 605, a genome-scale metabolic model of Clostridium cylindrosporum DSM 605. It holds 15 reactions and 13 genes.
The model file names no subsystems; reactions are grouped by the subsystem or pathway that their identifiers have in BiGG, VMH, KEGG or MetaCyc, so a group may be only a fragment of its pathway.

1. Acetolactate synthase, EC 2.2.1.6
   H+ + 2 Pyruvate → (S)-2-Acetolactate + CO2  (cytosol)
   Genes: WP_048569722.1 or WP_048571567.1

2. Ketol-acid reductoisomerase (2,3-dihydroxy-3-methylbutanoate), EC 1.1.1.86
   (R)-2,3-Dihydroxy-3-methylbutanoate + Nicotinamide adenine dinucleotide phosphate ⇌ (S)-2-Acetolactate + H+ + Nicotinamide adenine dinucleotide phosphate - reduced  (cytosol)
   Genes: WP_048571571.1

3. Dihydroxy-acid dehydratase (2,3-dihydroxy-3-methylbutanoate), EC 4.2.1.9
   (R)-2,3-Dihydroxy-3-methylbutanoate → 3-Methyl-2-oxobutanoate + H2O  (cytosol)
   Genes: WP_048569723.1

4. 2-isopropylmalate synthase, EC 2.3.3.13
   3-Methyl-2-oxobutanoate + Acetyl-CoA + H2O → 3-Carboxy-3-hydroxy-4-methylpentanoate + Coenzyme A + H+  (cytosol)
   Genes: WP_048569279.1 or WP_048571570.1

5. 2-isopropylmalate hydratase, EC 4.2.1.33
   2-Isopropylmaleate + H2O ⇌ 3-Carboxy-3-hydroxy-4-methylpentanoate  (cytosol)
   Genes: WP_048571568.1 and WP_048571569.1

6. Valine transaminase, EC 2.6.1.6
   2-Oxoglutarate + L-Valine ⇌ 3-Methyl-2-oxobutanoate + L-Glutamate  (cytosol)
   Genes: WP_048570765.1 or WP_048571520.1

7. Isoleucine transaminase, EC 2.6.1.42
   2-Oxoglutarate + L-Isoleucine ⇌ (S)-3-Methyl-2-oxopentanoate + L-Glutamate  (cytosol)
   Genes: WP_048570765.1 or WP_048571520.1

8. Leucine transaminase, EC 2.6.1.67
   2-Oxoglutarate + L-Leucine ⇌ 4-Methyl-2-oxopentanoate + L-Glutamate  (cytosol)
   Genes: WP_048570765.1 or WP_048571520.1

9. 3-isopropylmalate dehydrogenase, EC 1.1.1.85
   3-Carboxy-2-hydroxy-4-methylpentanoate + Nicotinamide adenine dinucleotide → 3-Carboxy-4-methyl-2-oxopentanoate + H+ + Nicotinamide adenine dinucleotide - reduced  (cytosol)
   Genes: WP_048571649.1

10. 2-Oxo-4-methyl-3-carboxypentanoate decarboxylation, EC 1.1.1.85
   3-Carboxy-4-methyl-2-oxopentanoate + H+ → 4-Methyl-2-oxopentanoate + CO2  (cytosol)
   Genes: none (spontaneous)

11. 3-isopropylmalate dehydratase, EC 4.2.1.33
   3-Carboxy-2-hydroxy-4-methylpentanoate ⇌ 2-Isopropylmaleate + H2O  (cytosol)
   Genes: WP_048571568.1 and WP_048571569.1

12. L-threonine deaminase, EC 4.3.1.19
   L-Threonine → 2-Oxobutanoate + Ammonium  (cytosol)
   Genes: WP_048569721.1

13. 2-aceto-2-hydroxybutanoate synthase, EC 2.2.1.6
   2-Oxobutanoate + H+ + Pyruvate → (S)-2-Aceto-2-hydroxybutanoate + CO2  (cytosol)
   Genes: (WP_048569722.1 and WP_048571566.1) or (WP_048571566.1 and WP_048571567.1)

14. Ketol-acid reductoisomerase (2-Acetolactate), EC 1.1.1.86
   (S)-2-Aceto-2-hydroxybutanoate + H+ + Nicotinamide adenine dinucleotide phosphate - reduced ⇌ (R)-2,3-Dihydroxy-3-methylpentanoate + Nicotinamide adenine dinucleotide phosphate  (cytosol)
   Genes: WP_048571571.1

15. Dihydroxy-acid dehydratase (2,3-dihydroxy-3-methylpentanoate), EC 4.2.1.9
   (R)-2,3-Dihydroxy-3-methylpentanoate → (S)-3-Methyl-2-oxopentanoate + H2O  (cytosol)
   Genes: WP_048569723.1